Organism: Miscanthus sinensis
Source: MapMan bin assignment (PLAZA 5.0)

Outer ring (24):
Misin01G077500 Misin01G429100 Misin01G466700 Misin02G077600 Misin02G438100 Misin02G459600 Misin05G201100 Misin05G275500 Misin06G199900 Misin06G211000 Misin06G259500 Misin07G037300 Misin07G128800 Misin07G153300 Misin08G036500 Misin08G036700 Misin08G036800 Misin09G194800 Misin10G167100 Misin13G042500 Misin13G075400 Misin15G007600 MisinT270000 MisinT482300

Inner ring (11):
Misin01G238800, Misin01G430600, Misin02G243000, Misin02G243200, Misin02G436600, Misin05G372200, Misin06G381200, Misin07G084100, Misin07G514600, Misin08G090100, Misin08G296100

Linker subcomplex (5):
Misin01G357000, Misin02G347200, Misin10G112200, Misin11G204200, Misin12G211800

Transmembrane ring (3):
Misin04G126000, Misin07G448700, Misin08G242900

Basket (11):
Misin16G036400, Misin07G484500, Misin08G276600, Misin01G056200, Misin06G248400, Misin05G283600, Misin02G041100, Misin05G243200, Misin14G084900, Misin06G274900, Misin17G046300

Central subcomplex (18):
Misin16G264200, Misin04G227400, Misin18G068100, Misin01G069000, Misin06G011100, Misin19G067200, Misin12G125000, Misin03G207600, Misin03G207900, Misin17G205400, Misin05G332800, Misin03G188000, Misin05G029400, MisinT146000, Misin04G106600, Misin06G330700, Misin03G096300, Misin16G208400

Cytoplasmic filaments (8):
Misin19G233300, Misin01G434300, Misin02G433400, Misin02G433200, Misin04G399500, Misin18G256300, Misin03G364700, Misin02G433300

MapMan bin: Protein translocation > nucleus > nucleocytoplasmic transport > nuclear pore complex (NPC)
Identifier: 23.5.1.1
Parent bin: Protein translocation > nucleus > nucleocytoplasmic transport
Child terms with annotated genes: Protein translocation > nucleus > nucleocytoplasmic transport > nuclear pore complex (NPC) > outer ring (24); Protein translocation > nucleus > nucleocytoplasmic transport > nuclear pore complex (NPC) > inner ring (11); Protein translocation > nucleus > nucleocytoplasmic transport > nuclear pore complex (NPC) > linker subcomplex (5); Protein translocation > nucleus > nucleocytoplasmic transport > nuclear pore complex (NPC) > transmembrane ring (3); Protein translocation > nucleus > nucleocytoplasmic transport > nuclear pore complex (NPC) > nuclear basket (11); Protein translocation > nucleus > nucleocytoplasmic transport > nuclear pore complex (NPC) > central subcomplex (18); Protein translocation > nucleus > nucleocytoplasmic transport > nuclear pore complex (NPC) > cytoplasmic filaments (8)
